A KEGG organism pathway
Organism: Aliivibrio salmonicida (Prokaryotes > Bacteria > other Gammaproteobacteria > Aliivibrio)
Derived from the reference map by orthology, which does not show that the pathway is active here.

Reaction sequence 1
1) Nitrate <=> Nitrite. Nitrite + Acceptor + H2O <=> Nitrate + Reduced acceptor (R00798, EC 1.7.99.-). Catalysed by nitrate reductase (cytochrome), electron transfer subunit: napB (VSAL_I2365).
2) Nitrite => Ammonia. Ammonia + 3 NAD+ + 2 H2O <=> Nitrite + 3 NADH + 3 H+ (R00787, EC 1.7.1.15). Catalysed by nitrite reductase (NADH) large subunit: nirB (VSAL_I0798), VSAL_II0245; nitrite reductase (NADH) small subunit: nirD (VSAL_I0797), VSAL_II0246. Alternatively: Ammonia + 2 H2O + 6 Ferricytochrome c <=> Nitrite + 6 Ferrocytochrome c + 6 H+ (R05712, EC 1.7.2.2). Catalysed by nitrite reductase (cytochrome c-552): nrfA (VSAL_I1997).

Further reactions
* Ammonia => L-Glutamine. ATP + L-Glutamate + Ammonia <=> ADP + Orthophosphate + L-Glutamine (R00253, EC 6.3.1.2). Catalysed by glutamine synthetase: glnA (VSAL_I2940).
* L-Glutamate <=> Ammonia. L-Glutamate + NADP+ + H2O <=> 2-Oxoglutarate + Ammonia + NADPH + H+ (R00248, EC 1.4.1.13). Catalysed by glutamate synthase (NADPH) large chain: gltB (VSAL_I2562); glutamate synthase (NADPH) small chain: VSAL_I2563.
* L-Glutamine => L-Glutamate. 2 L-Glutamate + NADP+ <=> L-Glutamine + 2-Oxoglutarate + NADPH + H+ (R00114, EC 1.4.1.13). Catalysed by glutamate synthase (NADPH) large chain: gltB; glutamate synthase (NADPH) small chain: VSAL_I2563.
* CO2 => HCO3-. HCO3- + H+ <=> CO2 + H2O (R10092, EC 4.2.1.1). Catalysed by carbonic anhydrase: can (VSAL_I2616); carbonic anhydrase: cah (VSAL_I1056).

This pathway is Nitrogen metabolism - Aliivibrio salmonicida.
KEGG pathway vsa00910
Class: Metabolism > Energy metabolism
